Organism: Calamus simplicifolius
Source: MapMan bin assignment (PLAZA 5.0)

Ribosome biogenesis (505):
CALSI_Maker00049042 CALSI_Maker00019808 CALSI_Maker00018166 CALSI_Maker00020120 CALSI_Maker00011071 CALSI_Maker00002030 CALSI_Maker00045478 CALSI_Maker00023425 CALSI_Maker00014748 CALSI_Maker00028999 CALSI_Maker00026703 CALSI_Maker00033797 CALSI_Maker00014362 CALSI_Maker00045981 CALSI_Maker00015672 CALSI_Maker00013069 CALSI_Maker00008053 CALSI_Maker00001168 CALSI_Maker00003873 CALSI_Maker00048968 CALSI_Maker00048486 CALSI_Maker00039112 CALSI_Maker00022844 CALSI_Maker00037603 CALSI_Maker00047153
CALSI_Maker00049758 CALSI_Maker00031018 CALSI_Maker00041691 CALSI_Maker00050729 CALSI_Maker00027649 CALSI_Maker00001890 CALSI_Maker00011661 CALSI_Maker00001784 CALSI_Maker00012150 CALSI_Maker00029628 CALSI_Maker00001366 CALSI_Maker00022096 CALSI_Maker00031329 CALSI_Maker00006306 CALSI_Maker00033415 CALSI_Maker00029824 CALSI_Maker00047458 CALSI_Maker00003861 CALSI_Maker00045405 CALSI_Maker00029960 CALSI_Maker00012164 CALSI_Maker00001301 CALSI_Maker00031377 CALSI_Maker00039049 CALSI_Maker00018221
CALSI_Maker00001028 CALSI_Maker00038019 CALSI_Maker00003177 CALSI_Maker00023877 CALSI_Maker00004141 CALSI_Maker00018436 CALSI_Maker00012326 CALSI_Maker00024528 CALSI_Maker00026228 CALSI_Maker00035400 CALSI_Maker00039121 CALSI_Maker00003351 CALSI_Maker00025699 CALSI_Maker00024475 CALSI_Maker00019003 CALSI_Maker00031828 CALSI_Maker00031546 CALSI_Maker00010828 CALSI_Maker00023587 CALSI_Maker00047789 CALSI_Maker00000244 CALSI_Maker00034619 CALSI_Maker00028816 CALSI_Maker00021089 CALSI_Maker00006386
CALSI_Maker00010165 CALSI_Maker00044696 CALSI_Maker00045540 CALSI_Maker00048531 CALSI_Maker00005104 CALSI_Maker00007401 CALSI_Maker00035933 CALSI_Maker00004519 CALSI_Maker00036274 CALSI_Maker00040980 CALSI_Maker00031943 CALSI_Maker00005138 CALSI_Maker00002513 CALSI_Maker00040378 CALSI_Maker00043375 CALSI_Maker00007329 CALSI_Maker00025087 CALSI_Maker00011644 CALSI_Maker00012174 CALSI_Maker00041790 CALSI_Maker00046421 CALSI_Maker00030857 CALSI_Maker00039077 CALSI_Maker00013840 CALSI_Maker00028463
CALSI_Maker00034169 CALSI_Maker00024702 CALSI_Maker00013933 CALSI_Maker00022937 CALSI_Maker00013898 CALSI_Maker00020844 CALSI_Maker00002022 CALSI_Maker00007894 CALSI_Maker00027147 CALSI_Maker00030480 CALSI_Maker00002077 CALSI_Maker00026493 CALSI_Maker00042285 CALSI_Maker00002080 CALSI_Maker00025646 CALSI_Maker00025739 CALSI_Maker00041189 CALSI_Maker00012495 CALSI_Maker00015421 CALSI_Maker00007727 CALSI_Maker00028061 CALSI_Maker00031309 CALSI_Maker00026212 CALSI_Maker00009918 CALSI_Maker00009392
CALSI_Maker00006958 CALSI_Maker00014180 CALSI_Maker00045208 CALSI_Maker00037451 CALSI_Maker00016161 CALSI_Maker00015802 CALSI_Maker00016715 CALSI_Maker00034451 CALSI_Maker00006178 CALSI_Maker00027189 CALSI_Maker00004621 CALSI_Maker00022849 CALSI_Maker00024714 CALSI_Maker00034288 CALSI_Maker00012470 CALSI_Maker00033012 CALSI_Maker00041280 CALSI_Maker00050408 CALSI_Maker00001699 CALSI_Maker00026580 CALSI_Maker00025466 CALSI_Maker00032503 CALSI_Maker00039974 CALSI_Maker00029480 CALSI_Maker00027196
CALSI_Maker00023066 CALSI_Maker00021529 CALSI_Maker00039561 CALSI_Maker00010277 CALSI_Maker00048791 CALSI_Maker00045206 CALSI_Maker00030947 CALSI_Maker00039696 CALSI_Maker00049174 CALSI_Maker00049769 CALSI_Maker00005673 CALSI_Maker00008325 CALSI_Maker00004269 CALSI_Maker00049800 CALSI_Maker00004442 CALSI_Maker00026330 CALSI_Maker00031366 CALSI_Maker00012180 CALSI_Maker00049296 CALSI_Maker00020914 CALSI_Maker00027600 CALSI_Maker00044295 CALSI_Maker00010772 CALSI_Maker00003958 CALSI_Maker00038667
CALSI_Maker00005604 CALSI_Maker00012575 CALSI_Maker00020573 CALSI_Maker00034531 CALSI_Maker00036838 CALSI_Maker00000013 CALSI_Maker00026052 CALSI_Maker00046860 CALSI_Maker00037812 CALSI_Maker00041995 CALSI_Maker00020141 CALSI_Maker00050948 CALSI_Maker00025173 CALSI_Maker00026378 CALSI_Maker00011681 CALSI_Maker00014181 CALSI_Maker00014320 CALSI_Maker00018474 CALSI_Maker00010007 CALSI_Maker00022352 CALSI_Maker00016192 CALSI_Maker00029114 CALSI_Maker00035231 CALSI_Maker00051109 CALSI_Maker00015617
CALSI_Maker00042793 CALSI_Maker00025393 CALSI_Maker00003315 CALSI_Maker00027288 CALSI_Maker00046087 CALSI_Maker00037942 CALSI_Maker00038860 CALSI_Maker00051008 CALSI_Maker00025373 CALSI_Maker00025096 CALSI_Maker00031313 CALSI_Maker00000359 CALSI_Maker00011381 CALSI_Maker00015268 CALSI_Maker00046782 CALSI_Maker00012338 CALSI_Maker00028486 CALSI_Maker00035342 CALSI_Maker00008533 CALSI_Maker00012440 CALSI_Maker00033097 CALSI_Maker00024672 CALSI_Maker00037352 CALSI_Maker00011692 CALSI_Maker00003073
CALSI_Maker00046330 CALSI_Maker00016784 CALSI_Maker00042593 CALSI_Maker00035974 CALSI_Maker00047094 CALSI_Maker00021503 CALSI_Maker00019531 CALSI_Maker00045363 CALSI_Maker00037627 CALSI_Maker00016575 CALSI_Maker00005523 CALSI_Maker00036658 CALSI_Maker00019238 CALSI_Maker00045660 CALSI_Maker00015313 CALSI_Maker00019419 CALSI_Maker00005373 CALSI_Maker00011662 CALSI_Maker00037470 CALSI_Maker00028696 CALSI_Maker00035055 CALSI_Maker00044504 CALSI_Maker00014628 CALSI_Maker00040530 CALSI_Maker00036855
CALSI_Maker00025973 CALSI_Maker00032390 CALSI_Maker00006929 CALSI_Maker00002653 CALSI_Maker00013596 CALSI_Maker00037274 CALSI_Maker00039953 CALSI_Maker00047894 CALSI_Maker00009548 CALSI_Maker00002145 CALSI_Maker00043785 CALSI_Maker00046513 CALSI_Maker00031314 CALSI_Maker00041266 CALSI_Maker00034941 CALSI_Maker00002148 CALSI_Maker00023650 CALSI_Maker00029930 CALSI_Maker00038866 CALSI_Maker00040742 CALSI_Maker00039560 CALSI_Maker00015377 CALSI_Maker00050483 CALSI_Maker00011806 CALSI_Maker00006234
CALSI_Maker00012902 CALSI_Maker00046534 CALSI_Maker00034833 CALSI_Maker00028532 CALSI_Maker00039069 CALSI_Maker00027822 CALSI_Maker00024560 CALSI_Maker00031641 CALSI_Maker00048425 CALSI_Maker00039457 CALSI_Maker00017288 CALSI_Maker00009650 CALSI_Maker00025603 CALSI_Maker00019074 CALSI_Maker00034334 CALSI_Maker00002147 CALSI_Maker00032463 CALSI_Maker00030738 CALSI_Maker00050495 CALSI_Maker00026013 CALSI_Maker00012118 CALSI_Maker00018144 CALSI_Maker00009001 CALSI_Maker00011439 CALSI_Maker00016550
CALSI_Maker00029133 CALSI_Maker00045402 CALSI_Maker00034261 CALSI_Maker00012102 CALSI_Maker00002899 CALSI_Maker00050760 CALSI_Maker00009505 CALSI_Maker00038900 CALSI_Maker00034230 CALSI_Maker00015761 CALSI_Maker00024139 CALSI_Maker00016573 CALSI_Maker00023047 CALSI_Maker00008466 CALSI_Maker00032999 CALSI_Maker00040126 CALSI_Maker00047152 CALSI_Maker00028324 CALSI_Maker00001323 CALSI_Maker00028831 CALSI_Maker00040546 CALSI_Maker00050542 CALSI_Maker00030806 CALSI_Maker00047737 CALSI_Maker00008752
CALSI_Maker00020694 CALSI_Maker00048745 CALSI_Maker00020733 CALSI_Maker00047322 CALSI_Maker00005135 CALSI_Maker00003487 CALSI_Maker00038730 CALSI_Maker00019057 CALSI_Maker00011470 CALSI_Maker00042536 CALSI_Maker00046419 CALSI_Maker00026315 CALSI_Maker00032623 CALSI_Maker00043853 CALSI_Maker00033155 CALSI_Maker00037715 CALSI_Maker00028917 CALSI_Maker00006731 CALSI_Maker00017374 CALSI_Maker00042401 CALSI_Maker00031090 CALSI_Maker00050777 CALSI_Maker00036335 CALSI_Maker00009749 CALSI_Maker00008034
CALSI_Maker00049941 CALSI_Maker00040130 CALSI_Maker00043750 CALSI_Maker00010481 CALSI_Maker00015282 CALSI_Maker00037849 CALSI_Maker00020808 CALSI_Maker00021796 CALSI_Maker00046454 CALSI_Maker00021353 CALSI_Maker00022854 CALSI_Maker00049247 CALSI_Maker00035188 CALSI_Maker00026031 CALSI_Maker00039990 CALSI_Maker00023296 CALSI_Maker00004539 CALSI_Maker00006109 CALSI_Maker00033113 CALSI_Maker00023387 CALSI_Maker00001642 CALSI_Maker00001582 CALSI_Maker00050915 CALSI_Maker00018659 CALSI_Maker00042986
CALSI_Maker00016823 CALSI_Maker00010424 CALSI_Maker00048023 CALSI_Maker00045492 CALSI_Maker00012520 CALSI_Maker00042393 CALSI_Maker00027661 CALSI_Maker00026704 CALSI_Maker00047325 CALSI_Maker00003263 CALSI_Maker00024140 CALSI_Maker00000810 CALSI_Maker00036692 CALSI_Maker00047399 CALSI_Maker00047243 CALSI_Maker00012874 CALSI_Maker00006773 CALSI_Maker00013808 CALSI_Maker00043452 CALSI_Maker00023751 CALSI_Maker00032673 CALSI_Maker00023907 CALSI_Maker00031223 CALSI_Maker00027938 CALSI_Maker00045499
CALSI_Maker00022486 CALSI_Maker00040969 CALSI_Maker00017524 CALSI_Maker00047944 CALSI_Maker00007673 CALSI_Maker00031004 CALSI_Maker00029736 CALSI_Maker00028507 CALSI_Maker00025113 CALSI_Maker00034351 CALSI_Maker00029828 CALSI_Maker00029844 CALSI_Maker00032017 CALSI_Maker00048930 CALSI_Maker00016121 CALSI_Maker00028702 CALSI_Maker00021576 CALSI_Maker00045135 CALSI_Maker00013223 CALSI_Maker00016673 CALSI_Maker00049410 CALSI_Maker00014848 CALSI_Maker00040329 CALSI_Maker00025878 CALSI_Maker00046801
CALSI_Maker00011143 CALSI_Maker00018479 CALSI_Maker00025938 CALSI_Maker00024662 CALSI_Maker00006129 CALSI_Maker00035417 CALSI_Maker00046406 CALSI_Maker00044809 CALSI_Maker00016065 CALSI_Maker00043668 CALSI_Maker00039041 CALSI_Maker00031416 CALSI_Maker00004652 CALSI_Maker00001043 CALSI_Maker00033567 CALSI_Maker00023559 CALSI_Maker00039106 CALSI_Maker00016289 CALSI_Maker00015400 CALSI_Maker00021715 CALSI_Maker00036762 CALSI_Maker00029588 CALSI_Maker00036330 CALSI_Maker00024368 CALSI_Maker00013423
CALSI_Maker00035154 CALSI_Maker00022452 CALSI_Maker00004277 CALSI_Maker00040450 CALSI_Maker00018203 CALSI_Maker00012211 CALSI_Maker00025877 CALSI_Maker00013705 CALSI_Maker00050053 CALSI_Maker00046517 CALSI_Maker00033451 CALSI_Maker00016976 CALSI_Maker00043639 CALSI_Maker00025841 CALSI_Maker00029327 CALSI_Maker00045450 CALSI_Maker00026701 CALSI_Maker00050417 CALSI_Maker00015646 CALSI_Maker00046268 CALSI_Maker00027821 CALSI_Maker00044677 CALSI_Maker00008545 CALSI_Maker00047144 CALSI_Maker00049566
CALSI_Maker00045846 CALSI_Maker00045629 CALSI_Maker00035201 CALSI_Maker00012051 CALSI_Maker00041897 CALSI_Maker00023515 CALSI_Maker00049988 CALSI_Maker00034098 CALSI_Maker00027545 CALSI_Maker00026255 CALSI_Maker00000543 CALSI_Maker00031800 CALSI_Maker00049100 CALSI_Maker00024224 CALSI_Maker00029110 CALSI_Maker00051044 CALSI_Maker00033587 CALSI_Maker00027279 CALSI_Maker00047920 CALSI_Maker00008312 CALSI_Maker00012337 CALSI_Maker00022901 CALSI_Maker00035486 CALSI_Maker00050861 CALSI_Maker00047973
CALSI_Maker00043007 CALSI_Maker00004126 CALSI_Maker00031404 CALSI_Maker00009191 CALSI_Maker00037594

Aminoacyl-tRNA synthetase activities (59):
CALSI_Maker00000193, CALSI_Maker00001027, CALSI_Maker00001356, CALSI_Maker00001611, CALSI_Maker00001679, CALSI_Maker00001707, CALSI_Maker00002856, CALSI_Maker00003067, CALSI_Maker00003150, CALSI_Maker00005281, CALSI_Maker00005843, CALSI_Maker00006577, CALSI_Maker00008553, CALSI_Maker00008559, CALSI_Maker00008706, CALSI_Maker00009006, CALSI_Maker00009164, CALSI_Maker00009200, CALSI_Maker00010371, CALSI_Maker00010439, CALSI_Maker00010452, CALSI_Maker00012047, CALSI_Maker00013686, CALSI_Maker00013757, CALSI_Maker00014271,
CALSI_Maker00018188, CALSI_Maker00019262, CALSI_Maker00019889, CALSI_Maker00020503, CALSI_Maker00024241, CALSI_Maker00024779, CALSI_Maker00024827, CALSI_Maker00025760, CALSI_Maker00026387, CALSI_Maker00027877, CALSI_Maker00030693, CALSI_Maker00031231, CALSI_Maker00031365, CALSI_Maker00032031, CALSI_Maker00032340, CALSI_Maker00033297, CALSI_Maker00034908, CALSI_Maker00035204, CALSI_Maker00036526, CALSI_Maker00038514, CALSI_Maker00038633, CALSI_Maker00038705, CALSI_Maker00039021, CALSI_Maker00039348, CALSI_Maker00039381,
CALSI_Maker00042995, CALSI_Maker00045104, CALSI_Maker00045722, CALSI_Maker00047569, CALSI_Maker00047909, CALSI_Maker00049036, CALSI_Maker00049078, CALSI_Maker00049191, CALSI_Maker00049283

MRNA quality control (53):
CALSI_Maker00001227, CALSI_Maker00001350, CALSI_Maker00002259, CALSI_Maker00003219, CALSI_Maker00003343, CALSI_Maker00004010, CALSI_Maker00004380, CALSI_Maker00005099, CALSI_Maker00005789, CALSI_Maker00009112, CALSI_Maker00010343, CALSI_Maker00010777, CALSI_Maker00011329, CALSI_Maker00011559, CALSI_Maker00012340, CALSI_Maker00012862, CALSI_Maker00014862, CALSI_Maker00015336, CALSI_Maker00019390, CALSI_Maker00019394, CALSI_Maker00019736, CALSI_Maker00020166, CALSI_Maker00022747, CALSI_Maker00023540, CALSI_Maker00023545,
CALSI_Maker00023803, CALSI_Maker00023808, CALSI_Maker00025906, CALSI_Maker00026073, CALSI_Maker00026466, CALSI_Maker00028118, CALSI_Maker00031595, CALSI_Maker00033379, CALSI_Maker00033836, CALSI_Maker00035170, CALSI_Maker00035176, CALSI_Maker00036547, CALSI_Maker00036563, CALSI_Maker00037940, CALSI_Maker00038046, CALSI_Maker00038116, CALSI_Maker00038848, CALSI_Maker00040054, CALSI_Maker00042024, CALSI_Maker00042881, CALSI_Maker00043516, CALSI_Maker00046635, CALSI_Maker00048319, CALSI_Maker00048324, CALSI_Maker00048728,
CALSI_Maker00049588, CALSI_Maker00049968, CALSI_Maker00050928

Translation initiation (93):
CALSI_Maker00023390, CALSI_Maker00018995, CALSI_Maker00014952, CALSI_Maker00033850, CALSI_Maker00004026, CALSI_Maker00000688, CALSI_Maker00038937, CALSI_Maker00038500, CALSI_Maker00028357, CALSI_Maker00024305, CALSI_Maker00041879, CALSI_Maker00026309, CALSI_Maker00005603, CALSI_Maker00005874, CALSI_Maker00031564, CALSI_Maker00006888, CALSI_Maker00047408, CALSI_Maker00022928, CALSI_Maker00040236, CALSI_Maker00021953, CALSI_Maker00004699, CALSI_Maker00045183, CALSI_Maker00030772, CALSI_Maker00042088, CALSI_Maker00025408,
CALSI_Maker00007545, CALSI_Maker00047929, CALSI_Maker00016046, CALSI_Maker00031786, CALSI_Maker00004129, CALSI_Maker00044149, CALSI_Maker00018814, CALSI_Maker00029618, CALSI_Maker00046121, CALSI_Maker00029370, CALSI_Maker00047730, CALSI_Maker00031406, CALSI_Maker00021482, CALSI_Maker00019060, CALSI_Maker00036788, CALSI_Maker00047993, CALSI_Maker00042202, CALSI_Maker00011796, CALSI_Maker00023807, CALSI_Maker00021669, CALSI_Maker00024842, CALSI_Maker00049055, CALSI_Maker00045809, CALSI_Maker00002227, CALSI_Maker00034326,
CALSI_Maker00013075, CALSI_Maker00010600, CALSI_Maker00004911, CALSI_Maker00000595, CALSI_Maker00002507, CALSI_Maker00006157, CALSI_Maker00029453, CALSI_Maker00008135, CALSI_Maker00005937, CALSI_Maker00022737, CALSI_Maker00023539, CALSI_Maker00037915, CALSI_Maker00043732, CALSI_Maker00004568, CALSI_Maker00024470, CALSI_Maker00046276, CALSI_Maker00022451, CALSI_Maker00008604, CALSI_Maker00047175, CALSI_Maker00028761, CALSI_Maker00015833, CALSI_Maker00034485, CALSI_Maker00016850, CALSI_Maker00034609, CALSI_Maker00004001,
CALSI_Maker00021952, CALSI_Maker00045730, CALSI_Maker00005355, CALSI_Maker00035399, CALSI_Maker00024303, CALSI_Maker00018819, CALSI_Maker00028939, CALSI_Maker00021698, CALSI_Maker00048048, CALSI_Maker00004800, CALSI_Maker00029746, CALSI_Maker00050432, CALSI_Maker00012450, CALSI_Maker00003766, CALSI_Maker00003753, CALSI_Maker00048905, CALSI_Maker00036878, CALSI_Maker00035129

Translation elongation (40):
CALSI_Maker00000696, CALSI_Maker00001084, CALSI_Maker00001765, CALSI_Maker00002962, CALSI_Maker00003920, CALSI_Maker00009380, CALSI_Maker00009463, CALSI_Maker00009753, CALSI_Maker00010445, CALSI_Maker00013645, CALSI_Maker00014462, CALSI_Maker00016526, CALSI_Maker00017065, CALSI_Maker00018508, CALSI_Maker00018512, CALSI_Maker00020478, CALSI_Maker00021232, CALSI_Maker00025090, CALSI_Maker00025356, CALSI_Maker00027246, CALSI_Maker00028635, CALSI_Maker00028779, CALSI_Maker00033339, CALSI_Maker00033892, CALSI_Maker00034723,
CALSI_Maker00037311, CALSI_Maker00038849, CALSI_Maker00038942, CALSI_Maker00039035, CALSI_Maker00042403, CALSI_Maker00042417, CALSI_Maker00043161, CALSI_Maker00045431, CALSI_Maker00045740, CALSI_Maker00046015, CALSI_Maker00046742, CALSI_Maker00047286, CALSI_Maker00047954, CALSI_Maker00049377, CALSI_Maker00050252

Translation termination (3):
CALSI_Maker00007282, CALSI_Maker00034448, CALSI_Maker00046435

Organelle machinery (157):
CALSI_Maker00000369 CALSI_Maker00000493 CALSI_Maker00000509 CALSI_Maker00000755 CALSI_Maker00001003 CALSI_Maker00001911 CALSI_Maker00002210 CALSI_Maker00002262 CALSI_Maker00002636 CALSI_Maker00002789 CALSI_Maker00003114 CALSI_Maker00003218 CALSI_Maker00003254 CALSI_Maker00003581 CALSI_Maker00003636 CALSI_Maker00003750 CALSI_Maker00004133 CALSI_Maker00004240 CALSI_Maker00004267 CALSI_Maker00004321 CALSI_Maker00004364 CALSI_Maker00004934 CALSI_Maker00005757 CALSI_Maker00005763 CALSI_Maker00005871
CALSI_Maker00005941 CALSI_Maker00005976 CALSI_Maker00006146 CALSI_Maker00006855 CALSI_Maker00007120 CALSI_Maker00007301 CALSI_Maker00008287 CALSI_Maker00008788 CALSI_Maker00011176 CALSI_Maker00011215 CALSI_Maker00012059 CALSI_Maker00012218 CALSI_Maker00013172 CALSI_Maker00013344 CALSI_Maker00013457 CALSI_Maker00014086 CALSI_Maker00014523 CALSI_Maker00014524 CALSI_Maker00014897 CALSI_Maker00015126 CALSI_Maker00015198 CALSI_Maker00015510 CALSI_Maker00016613 CALSI_Maker00016940 CALSI_Maker00017073
CALSI_Maker00017473 CALSI_Maker00018372 CALSI_Maker00018609 CALSI_Maker00019116 CALSI_Maker00019608 CALSI_Maker00019764 CALSI_Maker00019776 CALSI_Maker00019861 CALSI_Maker00019883 CALSI_Maker00021281 CALSI_Maker00023044 CALSI_Maker00023282 CALSI_Maker00023451 CALSI_Maker00023464 CALSI_Maker00023470 CALSI_Maker00023510 CALSI_Maker00023644 CALSI_Maker00023837 CALSI_Maker00024165 CALSI_Maker00024252 CALSI_Maker00024331 CALSI_Maker00024495 CALSI_Maker00024797 CALSI_Maker00024828 CALSI_Maker00026525
CALSI_Maker00026544 CALSI_Maker00026629 CALSI_Maker00026695 CALSI_Maker00026885 CALSI_Maker00027369 CALSI_Maker00027375 CALSI_Maker00027483 CALSI_Maker00028364 CALSI_Maker00028436 CALSI_Maker00028441 CALSI_Maker00028596 CALSI_Maker00028599 CALSI_Maker00029113 CALSI_Maker00029234 CALSI_Maker00029235 CALSI_Maker00029316 CALSI_Maker00029471 CALSI_Maker00029664 CALSI_Maker00029684 CALSI_Maker00030453 CALSI_Maker00031486 CALSI_Maker00031526 CALSI_Maker00031593 CALSI_Maker00032053 CALSI_Maker00032615
CALSI_Maker00032789 CALSI_Maker00032793 CALSI_Maker00033469 CALSI_Maker00034429 CALSI_Maker00035019 CALSI_Maker00035294 CALSI_Maker00035487 CALSI_Maker00035508 CALSI_Maker00035512 CALSI_Maker00035530 CALSI_Maker00035542 CALSI_Maker00035712 CALSI_Maker00035958 CALSI_Maker00036619 CALSI_Maker00037405 CALSI_Maker00037455 CALSI_Maker00038103 CALSI_Maker00038106 CALSI_Maker00038484 CALSI_Maker00038915 CALSI_Maker00038918 CALSI_Maker00039222 CALSI_Maker00039337 CALSI_Maker00039466 CALSI_Maker00039682
CALSI_Maker00040188 CALSI_Maker00040201 CALSI_Maker00040238 CALSI_Maker00040437 CALSI_Maker00040598 CALSI_Maker00040660 CALSI_Maker00040679 CALSI_Maker00041265 CALSI_Maker00041272 CALSI_Maker00042840 CALSI_Maker00043864 CALSI_Maker00044693 CALSI_Maker00044762 CALSI_Maker00045379 CALSI_Maker00045935 CALSI_Maker00046024 CALSI_Maker00046107 CALSI_Maker00046385 CALSI_Maker00046690 CALSI_Maker00046716 CALSI_Maker00046727 CALSI_Maker00046815 CALSI_Maker00047733 CALSI_Maker00047778 CALSI_Maker00048637
CALSI_Maker00049234 CALSI_Maker00049392 CALSI_Maker00049851 CALSI_Maker00049893 CALSI_Maker00050229 CALSI_Maker00051195 CALSI_Maker00051221

MapMan bin: Protein biosynthesis
Identifier: 17
Child terms with annotated genes: Protein biosynthesis > ribosome biogenesis (505); Protein biosynthesis > aminoacyl-tRNA synthetase activities (59); Protein biosynthesis > mRNA quality control (53); Protein biosynthesis > translation initiation (93); Protein biosynthesis > translation elongation (40); Protein biosynthesis > translation termination (3); Protein biosynthesis > organelle machinery (157)
